Riboflavin metabolism in Christensenellaceae bacterium Phil1 & [Clostridium] sp. CAG:226 (metagenomic species pangenome msp_0173)
Subsystem of Gut microbiome atlas model msp_0173, a genome-scale metabolic model of Christensenellaceae bacterium Phil1 & [Clostridium] sp. CAG:226 (metagenomic species pangenome msp_0173). It holds 3 reactions.
The model file names no subsystems; reactions are grouped by the subsystem or pathway that their identifiers have in BiGG, VMH, KEGG or MetaCyc, so a group may be only a fragment of its pathway.

1. ATP:riboflavin 5'-phosphotransferase, EC 2.7.1.26
   ATP + Riboflavin => ADP + FMN  (cytosol)

2. ATP:FMN adenylyltransferase, EC 2.7.7.2
   ATP + FMN => PPi + FAD  (cytosol)

3. pyrimidine phosphatase, EC 3.1.3.-
   H2O + 5-Amino-6--5-phosphoribitylaminouracil => Phosphate + H+ + 4--1-D-Ribitylamino-5-aminouracil  (cytosol)